Protein modification > glycosylation > N-linked glycosylation > complex N-glycan maturation > N-acetylglucosaminyltransferase (GnT-II)
Tarenaya hassleriana, MapMan bin assignment (PLAZA 5.0)

Identifier: 18.1.1.6.6
Parent bin: Protein modification > glycosylation > N-linked glycosylation > complex N-glycan maturation

Genes assigned to this bin (1):
- THA.LOC104808847
